Organism: Chara braunii
Source: MapMan bin assignment (PLAZA 5.0)

Genes assigned to this bin (14):
CBR_g55352, CBR_g19783, CBR_g39539, CBR_g56896, CBR_g34836, CBR_g41814, CBR_g34827, CBR_g55206, CBR_g19818, CBR_g55204, CBR_g19815, CBR_g34825, CBR_g38982, CBR_g34846

MapMan bin: Solute transport > carrier-mediated transport > MOP superfamily > MATE family > metabolite transporter (DTX)
Identifier: 24.2.4.1.1
Parent bin: Solute transport > carrier-mediated transport > MOP superfamily > MATE family
